16bestgem Ascophyllum nodosum MALE, a genome-scale metabolic model of Ascophyllum nodosum: subsystems with one or two reactions (part 7 of 12)

S-methyl-5'-thioadenosine degradation IV
- S-methyl-5'-thioadenosine + H2O -> 5-(methylsulfanyl)-D-ribose + adenine in the cytosol. Methylthioadenosine methylthioribohydrolase, encoded by A_nodosum_M_contig628_45_3.

S-methyl-L-methionine cycle
- S-methyl-L-methionine + L-homocysteine -> H+ + 2 L-methionine in the cytosol. Homocysteine Methyltransferase, encoded by (A_nodosum_M_contig1070_3_1 and A_nodosum_M_contig8009_1_1) or (A_nodosum_M_contig3462_3_1 and A_nodosum_M_contig2673_1_1) or (A_nodosum_M_contig58_37_1) or (A_nodosum_M_contig22_72_1) or (A_nodosum_M_contig3462_3_1 and A_nodosum_M_contig2673_1_1 and A_nodosum_M_contig22_72_1) or (A_nodosum_M_contig1070_3_1) or (A_nodosum_M_contig8009_1_1) or (A_nodosum_M_contig3462_3_1) or (A_nodosum_M_contig2673_1_1) or (A_nodosum_M_contig1070_5_1).

mRNA capping I
- a diphospho-5'-ribonucleotide-[mRNA] + GTP + H+ -> a 5'-(5'-triphosphoguanosine)-(nucleotide)-[mRNA] + diphosphate in the cytosol. GTP:mRNA guanylyltransferase, encoded by (A_nodosum_M_contig168_8_1) or (A_nodosum_M_contig119_21_1).
- S-adenosyl-L-methionine + a 5'-(5'-triphosphoguanosine)-(nucleotide)-[mRNA] -> S-adenosyl-L-homocysteine + a 5'-(N7-methyl 5'-triphosphoguanosine)-(ribonucleotide)-[mRNA] in the cytosol. S-adenosyl-L-methionine:mRNA (guanine-7-N-)-methyltransferase, encoded by (A_nodosum_M_contig1_107_1) or (A_nodosum_M_contig21_124_1) or (A_nodosum_M_contig360_8_1).

di-myo-inositol phosphate biosynthesis
- D-glucopyranose 6-phosphate -> 1D-myo-inositol 3-monophosphate in the cytosol. 1D-myo-inositol-3-phosphate lyase (isomerizing), encoded by (A_nodosum_M_contig172_63_1) or (A_nodosum_M_contig209_23_3).

phosphatidylinositol biosynthesis I (bacteria)
- D-glucopyranose 6-phosphate -> 1D-myo-inositol 3-monophosphate in the cytosol. 1D-myo-inositol-3-phosphate lyase (isomerizing), encoded by (A_nodosum_M_contig172_63_1) or (A_nodosum_M_contig209_23_3).
- a 1-phosphatidyl-1D-myo-inositol 3-phosphate + H2O -> a 1-phosphatidyl-1D-myo-inositol + phosphate in the cytosol. 1-phosphatidyl-1D-myo-inositol-3-phosphate 3-phosphohydrolase, encoded by (A_nodosum_M_contig18_40_1) or (A_nodosum_M_contig407_31_6) or (A_nodosum_M_contig171_56_2) or (A_nodosum_M_contig333_14_2) or (A_nodosum_M_contig1549_14_1 and A_nodosum_M_contig1549_15_1) or (A_nodosum_M_contig41_89_7) or (A_nodosum_M_contig1549_15_1) or (A_nodosum_M_contig117_10_3) or (A_nodosum_M_contig1962_1_6) or (A_nodosum_M_contig333_3_2) or (A_nodosum_M_contig635_9_1 and A_nodosum_M_contig635_11_1) or (A_nodosum_M_contig2325_5_2) or (A_nodosum_M_contig635_11_1) or (A_nodosum_M_contig635_9_1) or (A_nodosum_M_contig333_13_1) or (A_nodosum_M_contig1549_14_1) or (A_nodosum_M_contig470_21_3) or (A_nodosum_M_contig148_6_1) or (A_nodosum_M_contig1012_24_2 and A_nodosum_M_contig971_9_1).

mycothiol biosynthesis
- D-glucopyranose 6-phosphate -> 1D-myo-inositol 3-monophosphate in the cytosol. 1D-myo-inositol-3-phosphate lyase (isomerizing), encoded by (A_nodosum_M_contig172_63_1) or (A_nodosum_M_contig209_23_3).

myo-inositol biosynthesis
- D-glucopyranose 6-phosphate -> 1D-myo-inositol 3-monophosphate in the cytosol. 1D-myo-inositol-3-phosphate lyase (isomerizing), encoded by (A_nodosum_M_contig172_63_1) or (A_nodosum_M_contig209_23_3).
- 1D-myo-inositol 3-monophosphate + H2O -> myo-inositol + phosphate in the cytosol. 1D-myo-Inositol 3-phosphate phosphahydrolase, encoded by (A_nodosum_M_contig34_121_1) or (A_nodosum_M_contig361_7_1) or (A_nodosum_M_contig262_36_1) or (A_nodosum_M_contig354_35_2 and A_nodosum_M_contig992_10_1) or (A_nodosum_M_contig390_28_1) or (A_nodosum_M_contig354_35_2) or (A_nodosum_M_contig992_10_1) or (A_nodosum_M_contig508_31_1).

myo-, chiro- and scyllo-inositol degradation
- myo-inositol + NAD+ <-> scyllo-inosose + NADH + H+ in the cytosol. myo-Inositol:NAD+ 2-oxidoreductase, encoded by (A_nodosum_M_contig450_10_2 and A_nodosum_M_contig954_19_1) or (A_nodosum_M_contig461_2_1) or (A_nodosum_M_contig39_83_2) or (A_nodosum_M_contig39_83_2 and A_nodosum_M_contig461_2_1).
- 1D-chiro-inositol + NAD+ <-> 1-keto-D-chiro-inositol + NADH + H+ in the cytosol. 1D-chiro-inositol:NAD+ oxidoreductase, encoded by (A_nodosum_M_contig461_2_1) or (A_nodosum_M_contig39_83_2 and A_nodosum_M_contig461_2_1).

myo-inositol degradation II
- myo-inositol + NAD+ <-> scyllo-inosose + NADH + H+ in the cytosol. myo-Inositol:NAD+ 2-oxidoreductase, encoded by (A_nodosum_M_contig450_10_2 and A_nodosum_M_contig954_19_1) or (A_nodosum_M_contig461_2_1) or (A_nodosum_M_contig39_83_2) or (A_nodosum_M_contig39_83_2 and A_nodosum_M_contig461_2_1).

streptomycin biosynthesis
- myo-inositol + NAD+ <-> scyllo-inosose + NADH + H+ in the cytosol. myo-Inositol:NAD+ 2-oxidoreductase, encoded by (A_nodosum_M_contig450_10_2 and A_nodosum_M_contig954_19_1) or (A_nodosum_M_contig461_2_1) or (A_nodosum_M_contig39_83_2) or (A_nodosum_M_contig39_83_2 and A_nodosum_M_contig461_2_1).
- α-D-glucopyranose 1-phosphate <-> D-glucopyranose 6-phosphate in the cytosol. alpha-D-Glucose 1-phosphate 1,6-phosphomutase, encoded by (A_nodosum_M_contig578_41_2) or (A_nodosum_M_contig2446_2_6) or (A_nodosum_M_contig552_38_2) or (A_nodosum_M_contig183_21_4) or (A_nodosum_M_contig75_104_2).

myo-inositol degradation I
- myo-inositol + NAD+ <-> scyllo-inosose + NADH + H+ in the cytosol. myo-Inositol:NAD+ 2-oxidoreductase, encoded by (A_nodosum_M_contig450_10_2 and A_nodosum_M_contig954_19_1) or (A_nodosum_M_contig461_2_1) or (A_nodosum_M_contig39_83_2) or (A_nodosum_M_contig39_83_2 and A_nodosum_M_contig461_2_1).
- 3-oxopropanoate + CoA + NAD+ -> acetyl-CoA + CO2 + NADH in the cytosol. 3-Oxopropanoate:NAD+ oxidoreductase (decarboxylating,, encoded by (A_nodosum_M_contig4389_4_1) or (A_nodosum_M_contig180_54_1) or (A_nodosum_M_contig751_26_17) or (A_nodosum_M_contig1817_1_1 and A_nodosum_M_contig2433_7_1 and A_nodosum_M_contig2905_4_1 and A_nodosum_M_contig421_1_1 and A_nodosum_M_contig102_115_1).

NAD phosphorylation and dephosphorylation
- NAD+ + ATP -> H+ + NADP+ + ADP in the cytosol. ATP:NAD+ 2'-phosphotransferase, encoded by (A_nodosum_M_contig126_12_5) or (A_nodosum_M_contig409_21_1) or (A_nodosum_M_contig2251_10_1) or (A_nodosum_M_contig189_37_3) or (A_nodosum_M_contig192_8_4) or (A_nodosum_M_contig317_3_2) or (A_nodosum_M_contig615_14_1) or (A_nodosum_M_contig713_12_1).
- NADPH [cytosol] + NAD+ [cytosol] + H+ [cytosol] <-> NADP+ [cytosol] + NADH [cytosol] + H+ [extracellular]. TRANS-RXN0-277.cp, encoded by (A_nodosum_M_contig416_56_2) or (A_nodosum_M_contig50_42_7).

PWY-8148
- NAD+ + ATP -> H+ + NADP+ + ADP in the cytosol. ATP:NAD+ 2'-phosphotransferase, encoded by (A_nodosum_M_contig126_12_5) or (A_nodosum_M_contig409_21_1) or (A_nodosum_M_contig2251_10_1) or (A_nodosum_M_contig189_37_3) or (A_nodosum_M_contig192_8_4) or (A_nodosum_M_contig317_3_2) or (A_nodosum_M_contig615_14_1) or (A_nodosum_M_contig713_12_1).

NAD phosphorylation and transhydrogenation
- NAD+ + ATP -> H+ + NADP+ + ADP in the cytosol. ATP:NAD+ 2'-phosphotransferase, encoded by (A_nodosum_M_contig126_12_5) or (A_nodosum_M_contig409_21_1) or (A_nodosum_M_contig2251_10_1) or (A_nodosum_M_contig189_37_3) or (A_nodosum_M_contig192_8_4) or (A_nodosum_M_contig317_3_2) or (A_nodosum_M_contig615_14_1) or (A_nodosum_M_contig713_12_1).
- NADPH [cytosol] + NAD+ [cytosol] + H+ [cytosol] <-> NADP+ [cytosol] + NADH [cytosol] + H+ [extracellular]. TRANS-RXN0-277.cp, encoded by (A_nodosum_M_contig416_56_2) or (A_nodosum_M_contig50_42_7).

NADH to cytochrome bo oxidase electron transfer I
- NADH [cytosol] + a ubiquinone [cytosol] + 5 H+ [cytosol] <-> 4 H+ [extracellular] + NAD+ [cytosol] + a ubiquinol [cytosol]. NADH dehydrogenase (ubiquinone-8 ), encoded by (A_nodosum_M_contig1840_7_1) or (A_nodosum_M_contig36_19_1) or (A_nodosum_M_contig4_60_1) or (A_nodosum_M_contig126_14_1) or (A_nodosum_M_contig691_1_1) or (A_nodosum_M_contig904_28_1) or (A_nodosum_M_contig847_18_1) or (A_nodosum_M_contig3945_3_1 and A_nodosum_M_contig1510_4_1 and A_nodosum_M_contig1133_23_1 and A_nodosum_M_contig2528_1_1) or (A_nodosum_M_contig1421_21_1) or (A_nodosum_M_contig483_40_1) or (A_nodosum_M_contig8914_3_1 and A_nodosum_M_contig4195_11_1) or (A_nodosum_M_contig289_34_1) or (A_nodosum_M_contig40_10_1) or (A_nodosum_M_contig1009_3_2) or (A_nodosum_M_contig50_52_1) or (A_nodosum_M_contig7911_2_1) or (A_nodosum_M_contig51_92_2) or (A_nodosum_M_contig604_42_1) or (A_nodosum_M_contig96_48_2) or (A_nodosum_M_contig407_38_2) or (A_nodosum_M_contig230_16_1) or (A_nodosum_M_contig2326_8_1 and A_nodosum_M_contig3945_6_1 and A_nodosum_M_contig3703_5_1) or (A_nodosum_M_contig483_44_1) or (A_nodosum_M_contig5162_3_1 and A_nodosum_M_contig2326_7_1 and A_nodosum_M_contig2078_10_1 and A_nodosum_M_contig2660_3_1 and A_nodosum_M_contig538_5_1 and A_nodosum_M_contig1036_33_1 and A_nodosum_M_contig501_28_1) or (A_nodosum_M_contig221_31_1) or (A_nodosum_M_contig22_19_1) or (A_nodosum_M_contig2_26_1) or (A_nodosum_M_contig838_8_1) or (A_nodosum_M_contig821_36_1) or (A_nodosum_M_contig2660_8_1 and A_nodosum_M_contig7469_11_1) or (A_nodosum_M_contig7911_1_1 and A_nodosum_M_contig483_40_1 and A_nodosum_M_contig2015_1_1) or (A_nodosum_M_contig7911_2_1 and A_nodosum_M_contig6613_2_1 and A_nodosum_M_contig4817_1_1 and A_nodosum_M_contig3239_2_1 and A_nodosum_M_contig3239_1_1 and A_nodosum_M_contig483_44_1) or (A_nodosum_M_contig3126_5_1) or (A_nodosum_M_contig4195_8_1 and A_nodosum_M_contig7469_10_1) or (A_nodosum_M_contig2326_8_1 and A_nodosum_M_contig3945_6_1 and A_nodosum_M_contig7280_2_1 and A_nodosum_M_contig3703_5_1) or (A_nodosum_M_contig5162_3_1 and A_nodosum_M_contig2326_7_1 and A_nodosum_M_contig8914_3_1 and A_nodosum_M_contig4195_11_1 and A_nodosum_M_contig2078_10_1 and A_nodosum_M_contig2660_3_1 and A_nodosum_M_contig538_5_1 and A_nodosum_M_contig1036_33_1 and A_nodosum_M_contig501_28_1) or (A_nodosum_M_contig7469_4_1 and A_nodosum_M_contig2326_3_1 and A_nodosum_M_contig3945_19_1 and A_nodosum_M_contig2807_1_1) or (A_nodosum_M_contig7469_10_1) or (A_nodosum_M_contig7469_1_1 and A_nodosum_M_contig2326_6_1 and A_nodosum_M_contig4361_11_1) or (A_nodosum_M_contig1288_6_1) or (A_nodosum_M_contig289_34_1 and A_nodosum_M_contig289_39_1) or (A_nodosum_M_contig1183_21_1 and A_nodosum_M_contig5162_5_1 and A_nodosum_M_contig2326_10_1) or (A_nodosum_M_contig7911_1_1) or (A_nodosum_M_contig4195_8_1) or (A_nodosum_M_contig2015_1_1) or (A_nodosum_M_contig2564_1_1) or (A_nodosum_M_contig1038_20_1 and A_nodosum_M_contig140_8_1 and A_nodosum_M_contig6303_8_1 and A_nodosum_M_contig3945_15_1 and A_nodosum_M_contig7469_6_1) or (A_nodosum_M_contig4817_1_1 and A_nodosum_M_contig3239_2_1) or (A_nodosum_M_contig2660_8_1 and A_nodosum_M_contig2564_1_1 and A_nodosum_M_contig7469_11_1 and A_nodosum_M_contig555_1_1) or (A_nodosum_M_contig2_26_1 and A_nodosum_M_contig4_134_4) or (A_nodosum_M_contig4779_5_1 and A_nodosum_M_contig787_21_1) or (A_nodosum_M_contig1394_1_1) or (A_nodosum_M_contig7469_1_1 and A_nodosum_M_contig2326_6_1 and A_nodosum_M_contig1288_6_1 and A_nodosum_M_contig4361_11_1 and A_nodosum_M_contig1840_7_1) or (A_nodosum_M_contig2326_3_1 and A_nodosum_M_contig2807_1_1) or (A_nodosum_M_contig53_35_1) or (A_nodosum_M_contig1022_18_1) or (A_nodosum_M_contig3945_3_1 and A_nodosum_M_contig5162_5_1 and A_nodosum_M_contig2528_1_1 and A_nodosum_M_contig1133_23_1 and A_nodosum_M_contig1183_21_1 and A_nodosum_M_contig1510_4_1 and A_nodosum_M_contig2326_10_1) or (A_nodosum_M_contig4_134_4) or (A_nodosum_M_contig6613_2_1) or (A_nodosum_M_contig2130_8_1 and A_nodosum_M_contig5162_1_1) or (A_nodosum_M_contig7911_1_1 and A_nodosum_M_contig2015_1_1) or (A_nodosum_M_contig1601_2_1) or (A_nodosum_M_contig226_31_4) or (A_nodosum_M_contig7280_2_1).

NADH to cytochrome bd oxidase electron transfer I
- NADH [cytosol] + a ubiquinone [cytosol] + 5 H+ [cytosol] <-> 4 H+ [extracellular] + NAD+ [cytosol] + a ubiquinol [cytosol]. NADH dehydrogenase (ubiquinone-8 ), encoded by (A_nodosum_M_contig1840_7_1) or (A_nodosum_M_contig36_19_1) or (A_nodosum_M_contig4_60_1) or (A_nodosum_M_contig126_14_1) or (A_nodosum_M_contig691_1_1) or (A_nodosum_M_contig904_28_1) or (A_nodosum_M_contig847_18_1) or (A_nodosum_M_contig3945_3_1 and A_nodosum_M_contig1510_4_1 and A_nodosum_M_contig1133_23_1 and A_nodosum_M_contig2528_1_1) or (A_nodosum_M_contig1421_21_1) or (A_nodosum_M_contig483_40_1) or (A_nodosum_M_contig8914_3_1 and A_nodosum_M_contig4195_11_1) or (A_nodosum_M_contig289_34_1) or (A_nodosum_M_contig40_10_1) or (A_nodosum_M_contig1009_3_2) or (A_nodosum_M_contig50_52_1) or (A_nodosum_M_contig7911_2_1) or (A_nodosum_M_contig51_92_2) or (A_nodosum_M_contig604_42_1) or (A_nodosum_M_contig96_48_2) or (A_nodosum_M_contig407_38_2) or (A_nodosum_M_contig230_16_1) or (A_nodosum_M_contig2326_8_1 and A_nodosum_M_contig3945_6_1 and A_nodosum_M_contig3703_5_1) or (A_nodosum_M_contig483_44_1) or (A_nodosum_M_contig5162_3_1 and A_nodosum_M_contig2326_7_1 and A_nodosum_M_contig2078_10_1 and A_nodosum_M_contig2660_3_1 and A_nodosum_M_contig538_5_1 and A_nodosum_M_contig1036_33_1 and A_nodosum_M_contig501_28_1) or (A_nodosum_M_contig221_31_1) or (A_nodosum_M_contig22_19_1) or (A_nodosum_M_contig2_26_1) or (A_nodosum_M_contig838_8_1) or (A_nodosum_M_contig821_36_1) or (A_nodosum_M_contig2660_8_1 and A_nodosum_M_contig7469_11_1) or (A_nodosum_M_contig7911_1_1 and A_nodosum_M_contig483_40_1 and A_nodosum_M_contig2015_1_1) or (A_nodosum_M_contig7911_2_1 and A_nodosum_M_contig6613_2_1 and A_nodosum_M_contig4817_1_1 and A_nodosum_M_contig3239_2_1 and A_nodosum_M_contig3239_1_1 and A_nodosum_M_contig483_44_1) or (A_nodosum_M_contig3126_5_1) or (A_nodosum_M_contig4195_8_1 and A_nodosum_M_contig7469_10_1) or (A_nodosum_M_contig2326_8_1 and A_nodosum_M_contig3945_6_1 and A_nodosum_M_contig7280_2_1 and A_nodosum_M_contig3703_5_1) or (A_nodosum_M_contig5162_3_1 and A_nodosum_M_contig2326_7_1 and A_nodosum_M_contig8914_3_1 and A_nodosum_M_contig4195_11_1 and A_nodosum_M_contig2078_10_1 and A_nodosum_M_contig2660_3_1 and A_nodosum_M_contig538_5_1 and A_nodosum_M_contig1036_33_1 and A_nodosum_M_contig501_28_1) or (A_nodosum_M_contig7469_4_1 and A_nodosum_M_contig2326_3_1 and A_nodosum_M_contig3945_19_1 and A_nodosum_M_contig2807_1_1) or (A_nodosum_M_contig7469_10_1) or (A_nodosum_M_contig7469_1_1 and A_nodosum_M_contig2326_6_1 and A_nodosum_M_contig4361_11_1) or (A_nodosum_M_contig1288_6_1) or (A_nodosum_M_contig289_34_1 and A_nodosum_M_contig289_39_1) or (A_nodosum_M_contig1183_21_1 and A_nodosum_M_contig5162_5_1 and A_nodosum_M_contig2326_10_1) or (A_nodosum_M_contig7911_1_1) or (A_nodosum_M_contig4195_8_1) or (A_nodosum_M_contig2015_1_1) or (A_nodosum_M_contig2564_1_1) or (A_nodosum_M_contig1038_20_1 and A_nodosum_M_contig140_8_1 and A_nodosum_M_contig6303_8_1 and A_nodosum_M_contig3945_15_1 and A_nodosum_M_contig7469_6_1) or (A_nodosum_M_contig4817_1_1 and A_nodosum_M_contig3239_2_1) or (A_nodosum_M_contig2660_8_1 and A_nodosum_M_contig2564_1_1 and A_nodosum_M_contig7469_11_1 and A_nodosum_M_contig555_1_1) or (A_nodosum_M_contig2_26_1 and A_nodosum_M_contig4_134_4) or (A_nodosum_M_contig4779_5_1 and A_nodosum_M_contig787_21_1) or (A_nodosum_M_contig1394_1_1) or (A_nodosum_M_contig7469_1_1 and A_nodosum_M_contig2326_6_1 and A_nodosum_M_contig1288_6_1 and A_nodosum_M_contig4361_11_1 and A_nodosum_M_contig1840_7_1) or (A_nodosum_M_contig2326_3_1 and A_nodosum_M_contig2807_1_1) or (A_nodosum_M_contig53_35_1) or (A_nodosum_M_contig1022_18_1) or (A_nodosum_M_contig3945_3_1 and A_nodosum_M_contig5162_5_1 and A_nodosum_M_contig2528_1_1 and A_nodosum_M_contig1133_23_1 and A_nodosum_M_contig1183_21_1 and A_nodosum_M_contig1510_4_1 and A_nodosum_M_contig2326_10_1) or (A_nodosum_M_contig4_134_4) or (A_nodosum_M_contig6613_2_1) or (A_nodosum_M_contig2130_8_1 and A_nodosum_M_contig5162_1_1) or (A_nodosum_M_contig7911_1_1 and A_nodosum_M_contig2015_1_1) or (A_nodosum_M_contig1601_2_1) or (A_nodosum_M_contig226_31_4) or (A_nodosum_M_contig7280_2_1).

menaquinol-4 biosynthesis II
- NADH + menadione + H+ -> NAD+ + menadiol in the cytosol. NADH dehydrogenase (quinone), encoded by (A_nodosum_M_contig3945_3_1 and A_nodosum_M_contig5162_5_1 and A_nodosum_M_contig2528_1_1 and A_nodosum_M_contig1133_23_1 and A_nodosum_M_contig1183_21_1 and A_nodosum_M_contig1510_4_1 and A_nodosum_M_contig2326_10_1) or (A_nodosum_M_contig904_28_1) or (A_nodosum_M_contig221_31_1) or (A_nodosum_M_contig230_16_1) or (A_nodosum_M_contig4_134_4) or (A_nodosum_M_contig96_48_2) or (A_nodosum_M_contig2_26_1) or (A_nodosum_M_contig2660_8_1 and A_nodosum_M_contig2564_1_1 and A_nodosum_M_contig7469_11_1 and A_nodosum_M_contig555_1_1) or (A_nodosum_M_contig821_36_1) or (A_nodosum_M_contig22_19_1) or (A_nodosum_M_contig2326_8_1 and A_nodosum_M_contig3945_6_1 and A_nodosum_M_contig3703_5_1) or (A_nodosum_M_contig51_92_2) or (A_nodosum_M_contig4_60_1) or (A_nodosum_M_contig50_52_1) or (A_nodosum_M_contig838_8_1) or (A_nodosum_M_contig847_18_1).

peptidoglycan recycling I
- UTP + N-acetyl-α-D-glucosamine 1-phosphate + H+ -> UDP-N-acetyl-α-D-glucosamine + diphosphate in the cytosol. UTP:N-acetyl-alpha-D-glucosamine-1-phosphate uridylyltransferase, encoded by (A_nodosum_M_contig3084_1_4 and A_nodosum_M_contig926_2_1 and A_nodosum_M_contig5339_2_1) or (A_nodosum_M_contig161_13_4) or (A_nodosum_M_contig2453_12_1) or (A_nodosum_M_contig17_56_1) or (A_nodosum_M_contig4619_2_1) or (A_nodosum_M_contig3084_1_4 and A_nodosum_M_contig161_13_4 and A_nodosum_M_contig926_2_1 and A_nodosum_M_contig5339_2_1) or (A_nodosum_M_contig1167_18_2) or (A_nodosum_M_contig1036_40_1).
- UDP-N-acetyl-α-D-glucosamine + phosphoenolpyruvate -> UDP-N-acetyl-α-D-glucosamine-enolpyruvate + phosphate in the cytosol. Phosphoenolpyruvate:UDP-N-acetyl-D-glucosamine, encoded by (A_nodosum_M_contig2249_9_1) or (A_nodosum_M_contig406_12_2).

CMP-N-acetylneuraminate biosynthesis I (eukaryotes)
- N-Acetyl-D-mannosamine + ATP -> H+ + N-acetyl-D-mannosamine 6-phosphate + ADP in the cytosol. ATP:N-acyl-D-mannosamine 6-phosphotransferase, encoded by (A_nodosum_M_contig3313_3_1 and A_nodosum_M_contig3313_2_1 and A_nodosum_M_contig995_11_4) or (A_nodosum_M_contig3313_2_1 and A_nodosum_M_contig995_11_4).
- UDP-N-acetyl-α-D-glucosamine + H2O -> N-acetyl-α-D-mannosamine + UDP + H+ in the cytosol. RXN-9987, encoded by (A_nodosum_M_contig3313_2_1 and A_nodosum_M_contig995_11_4) or (A_nodosum_M_contig3313_3_1 and A_nodosum_M_contig3313_2_1 and A_nodosum_M_contig995_11_4).

N-acetylneuraminate and N-acetylmannosamine degradation I
- N-Acetyl-D-mannosamine + ATP -> H+ + N-acetyl-D-mannosamine 6-phosphate + ADP in the cytosol. ATP:N-acyl-D-mannosamine 6-phosphotransferase, encoded by (A_nodosum_M_contig3313_3_1 and A_nodosum_M_contig3313_2_1 and A_nodosum_M_contig995_11_4) or (A_nodosum_M_contig3313_2_1 and A_nodosum_M_contig995_11_4).

aromatic polyketides biosynthesis
- 3 H+ + 3 malonyl-CoA + (E)-4-coumaroyl-CoA -> naringenin chalcone + 3 CO2 + 4 CoA in the cytosol. rxn01178, encoded by (A_nodosum_M_contig653_8_1) or (A_nodosum_M_contig385_3_2) or (A_nodosum_M_contig653_8_1 and A_nodosum_M_contig385_3_2).

nitrate reduction V (assimilatory)
- H+ + nitrate + NADPH -> nitrite + H2O + NADP+ in the cytosol. NADPH:nitrate oxidoreductase, encoded by (A_nodosum_M_contig1265_26_1) or (A_nodosum_M_contig589_17_2) or (A_nodosum_M_contig996_30_1).
- nitrite + 3 NAD(P)H + 5 H+ -> ammonium + 3 NAD(P)+ + 2 H2O in the cytosol. ammonium-hydroxide:NADP+ oxidoreductase, encoded by (A_nodosum_M_contig340_30_1) or (A_nodosum_M_contig461_1_1) or (A_nodosum_M_contig17_34_4) or (A_nodosum_M_contig2668_4_1).

nitrifier denitrification
- nitrite + a reduced c-type cytochrome + 2 H+ -> nitric oxide + H2O + an oxidized c-type cytochrome in the cytosol. nitrite reductase (NO-forming), encoded by (A_nodosum_M_contig319_53_7) or (A_nodosum_M_contig374_30_3) or (A_nodosum_M_contig374_22_1) or (A_nodosum_M_contig11_66_1).

ammonia oxidation II (anaerobic)
- nitrite + a reduced c-type cytochrome + 2 H+ -> nitric oxide + H2O + an oxidized c-type cytochrome in the cytosol. nitrite reductase (NO-forming), encoded by (A_nodosum_M_contig319_53_7) or (A_nodosum_M_contig374_30_3) or (A_nodosum_M_contig374_22_1) or (A_nodosum_M_contig11_66_1).

nitrate reduction VII (denitrification)
- nitrite + a reduced c-type cytochrome + 2 H+ -> nitric oxide + H2O + an oxidized c-type cytochrome in the cytosol. nitrite reductase (NO-forming), encoded by (A_nodosum_M_contig319_53_7) or (A_nodosum_M_contig374_30_3) or (A_nodosum_M_contig374_22_1) or (A_nodosum_M_contig11_66_1).

nitrite-dependent anaerobic methane oxidation
- nitrite + a reduced c-type cytochrome + 2 H+ -> nitric oxide + H2O + an oxidized c-type cytochrome in the cytosol. nitrite reductase (NO-forming), encoded by (A_nodosum_M_contig319_53_7) or (A_nodosum_M_contig374_30_3) or (A_nodosum_M_contig374_22_1) or (A_nodosum_M_contig11_66_1).

hydroxymethylpyrimidine salvage
- ATP + 4-amino-2-methyl-5-pyrimidinemethanol -> H+ + ADP + 4-amino-2-methyl-5-(phosphooxymethyl)pyrimidine in the cytosol. ATP:4-amino-5-hydroxymethyl-2-methylpyrimidine 5-phosphotransferase, encoded by (A_nodosum_M_contig2186_13_2) or (A_nodosum_M_contig318_18_1) or (A_nodosum_M_contig185_20_1).
- 4-amino-2-methyl-5-(phosphooxymethyl)pyrimidine + ATP -> 4-amino-2-methyl-5-(diphosphooxymethyl)pyrimidine + ADP in the cytosol. ATP:4-amino-2-methyl-5-phosphomethylpyrimidine phosphotransferase, encoded by (A_nodosum_M_contig2186_13_2) or (A_nodosum_M_contig185_20_1) or (A_nodosum_M_contig318_18_1).

L-citrulline degradation
- L-ornithine + carbamoyl phosphate <-> H+ + L-citrulline + phosphate in the cytosol. Carbamoyl-phosphate:L-ornithine carbamoyltransferase, encoded by (A_nodosum_M_contig5456_1_4 and A_nodosum_M_contig1424_1_4) or (A_nodosum_M_contig68_108_1) or (A_nodosum_M_contig5456_1_4).
- carbamate + 2 H+ -> CO2 + ammonium in the cytosol. cyanase, no gene assigned.

L-ornithine degradation II (Stickland reaction)
- L-ornithine + carbamoyl phosphate <-> H+ + L-citrulline + phosphate in the cytosol. Carbamoyl-phosphate:L-ornithine carbamoyltransferase, encoded by (A_nodosum_M_contig5456_1_4 and A_nodosum_M_contig1424_1_4) or (A_nodosum_M_contig68_108_1) or (A_nodosum_M_contig5456_1_4).

superpathway of ornithine degradation
- H+ + L-ornithine -> CO2 + putrescine in the cytosol. L-Ornithine carboxy-lyase, encoded by (A_nodosum_M_contig615_1_2 and A_nodosum_M_contig728_12_1) or (A_nodosum_M_contig5455_1_1 and A_nodosum_M_contig1070_29_4) or (A_nodosum_M_contig615_1_2) or (A_nodosum_M_contig728_12_1) or (A_nodosum_M_contig635_33_1) or (A_nodosum_M_contig1421_9_1) or (A_nodosum_M_contig148_6_1).
- 4-aminobutanal <-> 1-pyrroline + H2O in the cytosol. rxn05118, no gene assigned.

L-proline biosynthesis II (from arginine)
- L-ornithine -> L-proline + ammonium in the cytosol. L-Ornithine ammonia-lyase(cyclizing), encoded by A_nodosum_M_contig296_14_1.

L-ornithine degradation I (L-proline biosynthesis)
- L-ornithine -> L-proline + ammonium in the cytosol. L-Ornithine ammonia-lyase(cyclizing), encoded by A_nodosum_M_contig296_14_1.

oxalate degradation VI
- CoA + oxalate + ATP -> oxalyl-CoA + diphosphate + AMP in the cytosol. Oxalate:CoA ligase (AMP-forming), encoded by A_nodosum_M_contig2271_4_5 and A_nodosum_M_contig227_43_5 and A_nodosum_M_contig227_44_1.

4-aminobenzoate biosynthesis
- chorismate + L-glutamine -> 4-amino-4-deoxychorismate + L-glutamate in the cytosol. chorismate:L-glutamine aminotransferase, encoded by (A_nodosum_M_contig69_55_8) or (A_nodosum_M_contig41_3_35).

chloramphenicol biosynthesis
- chorismate + L-glutamine -> 4-amino-4-deoxychorismate + L-glutamate in the cytosol. chorismate:L-glutamine aminotransferase, encoded by (A_nodosum_M_contig69_55_8) or (A_nodosum_M_contig41_3_35).

phosphopantothenate biosynthesis II
- (R)-pantothenate + ATP -> H+ + (R)-4'-phosphopantothenate + ADP in the cytosol. ATP:pantothenate 4'-phosphotransferase, encoded by (A_nodosum_M_contig1012_15_1) or (A_nodosum_M_contig3784_4_2) or (A_nodosum_M_contig542_7_1 and A_nodosum_M_contig542_9_1).

superpathway of coenzyme A biosynthesis III (mammals)
- (R)-pantothenate + ATP -> H+ + (R)-4'-phosphopantothenate + ADP in the cytosol. ATP:pantothenate 4'-phosphotransferase, encoded by (A_nodosum_M_contig1012_15_1) or (A_nodosum_M_contig3784_4_2) or (A_nodosum_M_contig542_7_1 and A_nodosum_M_contig542_9_1).

Methanobacterium thermoautotrophicum biosynthetic metabolism
- phosphoenolpyruvate + hydrogencarbonate -> phosphate + oxaloacetate in the cytosol. phosphoenolpyruvate carboxylase, encoded by (A_nodosum_M_contig341_14_2) or (A_nodosum_M_contig2944_1_2).
- pyruvate + hydrogencarbonate + ATP -> H+ + oxaloacetate + ADP + phosphate in the cytosol. Pyruvate:carbon-dioxide ligase (ADP-forming), encoded by (A_nodosum_M_contig626_8_1) or (A_nodosum_M_contig1178_3_19).

CO2 fixation into oxaloacetate (anaplerotic)
- phosphoenolpyruvate + hydrogencarbonate -> phosphate + oxaloacetate in the cytosol. phosphoenolpyruvate carboxylase, encoded by (A_nodosum_M_contig341_14_2) or (A_nodosum_M_contig2944_1_2).
- hydrogencarbonate + H+ <-> CO2 + H2O in the cytosol. Carbonic acid hydro-lyase, encoded by (A_nodosum_M_contig1131_1_2 and A_nodosum_M_contig808_19_1 and A_nodosum_M_contig808_14_1 and A_nodosum_M_contig50_79_1) or (A_nodosum_M_contig3362_2_1 and A_nodosum_M_contig1393_1_1 and A_nodosum_M_contig1452_2_1 and A_nodosum_M_contig294_5_1 and A_nodosum_M_contig202_19_1 and A_nodosum_M_contig3170_2_1 and A_nodosum_M_contig2525_16_3 and A_nodosum_M_contig1393_4_1 and A_nodosum_M_contig509_11_1 and A_nodosum_M_contig202_4_1 and A_nodosum_M_contig1452_6_1 and A_nodosum_M_contig3096_8_1 and A_nodosum_M_contig5099_1_1 and A_nodosum_M_contig1393_2_1 and A_nodosum_M_contig202_18_1 and A_nodosum_M_contig89_78_3 and A_nodosum_M_contig3448_2_1 and A_nodosum_M_contig509_9_1 and A_nodosum_M_contig1452_8_3 and A_nodosum_M_contig509_6_1 and A_nodosum_M_contig1619_8_1 and A_nodosum_M_contig3096_9_1 and A_nodosum_M_contig8604_1_1 and A_nodosum_M_contig5519_1_1) or (A_nodosum_M_contig8907_1_1 and A_nodosum_M_contig626_5_1) or (A_nodosum_M_contig50_79_1) or (A_nodosum_M_contig1131_1_2 and A_nodosum_M_contig808_19_1 and A_nodosum_M_contig808_14_1) or (A_nodosum_M_contig89_78_3) or (A_nodosum_M_contig202_19_1 and A_nodosum_M_contig3170_2_1 and A_nodosum_M_contig2525_16_3 and A_nodosum_M_contig1393_4_1 and A_nodosum_M_contig5099_1_1 and A_nodosum_M_contig1452_8_3 and A_nodosum_M_contig202_4_1 and A_nodosum_M_contig1619_8_1 and A_nodosum_M_contig1452_6_1 and A_nodosum_M_contig3096_9_1 and A_nodosum_M_contig202_18_1 and A_nodosum_M_contig1452_2_1 and A_nodosum_M_contig8604_1_1 and A_nodosum_M_contig294_5_1 and A_nodosum_M_contig5519_1_1) or (A_nodosum_M_contig1393_1_1) or (A_nodosum_M_contig626_5_1) or (A_nodosum_M_contig202_19_1 and A_nodosum_M_contig202_18_1) or (A_nodosum_M_contig1452_6_1 and A_nodosum_M_contig294_5_1 and A_nodosum_M_contig8604_1_1) or (A_nodosum_M_contig8907_1_1) or (A_nodosum_M_contig1452_8_3 and A_nodosum_M_contig1452_2_1) or (A_nodosum_M_contig1619_8_1 and A_nodosum_M_contig5099_1_1) or (A_nodosum_M_contig3096_9_1 and A_nodosum_M_contig202_4_1 and A_nodosum_M_contig5519_1_1 and A_nodosum_M_contig1393_4_1) or (A_nodosum_M_contig808_19_1) or (A_nodosum_M_contig2525_16_3) or (A_nodosum_M_contig1131_1_2 and A_nodosum_M_contig808_14_1) or (A_nodosum_M_contig42_111_1) or (A_nodosum_M_contig202_19_1 and A_nodosum_M_contig3170_2_1 and A_nodosum_M_contig2525_16_3 and A_nodosum_M_contig5099_1_1 and A_nodosum_M_contig1393_4_1 and A_nodosum_M_contig1452_8_3 and A_nodosum_M_contig202_4_1 and A_nodosum_M_contig1619_8_1 and A_nodosum_M_contig1452_6_1 and A_nodosum_M_contig3096_9_1 and A_nodosum_M_contig1452_2_1 and A_nodosum_M_contig294_5_1 and A_nodosum_M_contig8604_1_1 and A_nodosum_M_contig202_18_1 and A_nodosum_M_contig89_78_3 and A_nodosum_M_contig5519_1_1) or (A_nodosum_M_contig25_124_5).

D-sorbitol biosynthesis I
- α-D-glucose 6-phosphate <-> β-D-fructofuranose 6-phosphate in the cytosol. beta-D-Glucose 6-phosphate ketol-isomerase, encoded by (A_nodosum_M_contig937_7_2) or (A_nodosum_M_contig136_22_3) or (A_nodosum_M_contig531_23_3) or (A_nodosum_M_contig937_7_2 and A_nodosum_M_contig136_22_3) or (A_nodosum_M_contig183_21_4).

sucrose biosynthesis III
- α-D-glucose 6-phosphate <-> β-D-fructofuranose 6-phosphate in the cytosol. beta-D-Glucose 6-phosphate ketol-isomerase, encoded by (A_nodosum_M_contig937_7_2) or (A_nodosum_M_contig136_22_3) or (A_nodosum_M_contig531_23_3) or (A_nodosum_M_contig937_7_2 and A_nodosum_M_contig136_22_3) or (A_nodosum_M_contig183_21_4).

L-cysteine biosynthesis IX (Trichomonas vaginalis)
- 3-phospho-D-glycerate + NAD+ <-> H+ + 3-phosphooxypyruvate + NADH in the cytosol. 3-Phospho-D-glycerate:NAD+ 2-oxidoreductase, encoded by (A_nodosum_M_contig206_37_2) or (A_nodosum_M_contig113_15_2) or (A_nodosum_M_contig587_12_1) or (A_nodosum_M_contig587_12_1 and A_nodosum_M_contig206_37_2).
- O-phospho-L-serine + 2-oxoglutarate <-> L-glutamate + 3-phosphooxypyruvate in the cytosol. 3-Phosphoserine:2-oxoglutarate aminotransferase, encoded by (A_nodosum_M_contig113_15_2) or (A_nodosum_M_contig216_49_1).

phosphatidylglycerol biosynthesis II (non-plastidic)
- a CDP-diacylglycerol + sn-glycerol 3-phosphate -> CMP + a phosphatidylglycerophosphate + H+ in the cytosol. 3-phosphatidyl-1'-glycerol-3'-phosphate synthase, encoded by A_nodosum_M_contig1031_45_2.
- a phosphatidylglycerophosphate + H2O -> a phosphatidylglycerol + phosphate in the cytosol. phosphatidylglycerophosphatase, encoded by (A_nodosum_M_contig1421_21_1) or (A_nodosum_M_contig1163_9_1).

phosphatidylglycerol biosynthesis I (plastidic)
- a CDP-diacylglycerol + sn-glycerol 3-phosphate -> CMP + a phosphatidylglycerophosphate + H+ in the cytosol. 3-phosphatidyl-1'-glycerol-3'-phosphate synthase, encoded by A_nodosum_M_contig1031_45_2.
- a phosphatidylglycerophosphate + H2O -> a phosphatidylglycerol + phosphate in the cytosol. phosphatidylglycerophosphatase, encoded by (A_nodosum_M_contig1421_21_1) or (A_nodosum_M_contig1163_9_1).

chitin derivatives degradation
- N-acetyl-D-glucosamine 6-phosphate <-> N-acetyl-α-D-glucosamine 1-phosphate in the cytosol. N-Acetyl-D-glucosamine 1-phosphate 1,6-phosphomutase, encoded by (A_nodosum_M_contig257_95_1) or (A_nodosum_M_contig552_38_2).

gallate degradation III (anaerobic)
- phosphate + acetyl-CoA <-> acetyl phosphate + CoA in the cytosol. Acetyl-CoA:orthophosphate acetyltransferase, encoded by (A_nodosum_M_contig2817_14_1 and A_nodosum_M_contig2817_12_1) or (A_nodosum_M_contig1_97_1) or (A_nodosum_M_contig2817_12_1).

acetate and ATP formation from acetyl-CoA I
- phosphate + acetyl-CoA <-> acetyl phosphate + CoA in the cytosol. Acetyl-CoA:orthophosphate acetyltransferase, encoded by (A_nodosum_M_contig2817_14_1 and A_nodosum_M_contig2817_12_1) or (A_nodosum_M_contig1_97_1) or (A_nodosum_M_contig2817_12_1).

pyruvate fermentation to acetate IV
- phosphate + acetyl-CoA <-> acetyl phosphate + CoA in the cytosol. Acetyl-CoA:orthophosphate acetyltransferase, encoded by (A_nodosum_M_contig2817_14_1 and A_nodosum_M_contig2817_12_1) or (A_nodosum_M_contig1_97_1) or (A_nodosum_M_contig2817_12_1).

pyruvate fermentation to acetate II
- CoA + pyruvate + NAD+ -> acetyl-CoA + CO2 + NADH in the cytosol. pyruvate dehydrogenase (NAD+), encoded by (A_nodosum_M_contig1906_20_2 and A_nodosum_M_contig11337_1_1) or (A_nodosum_M_contig1382_32_1) or (A_nodosum_M_contig492_21_5) or (A_nodosum_M_contig10_7_1) or (A_nodosum_M_contig254_40_2).
- phosphate + acetyl-CoA <-> acetyl phosphate + CoA in the cytosol. Acetyl-CoA:orthophosphate acetyltransferase, encoded by (A_nodosum_M_contig2817_14_1 and A_nodosum_M_contig2817_12_1) or (A_nodosum_M_contig1_97_1) or (A_nodosum_M_contig2817_12_1).

sulfolactate degradation II
- phosphate + acetyl-CoA <-> acetyl phosphate + CoA in the cytosol. Acetyl-CoA:orthophosphate acetyltransferase, encoded by (A_nodosum_M_contig2817_14_1 and A_nodosum_M_contig2817_12_1) or (A_nodosum_M_contig1_97_1) or (A_nodosum_M_contig2817_12_1).

methanogenesis from acetate
- phosphate + acetyl-CoA <-> acetyl phosphate + CoA in the cytosol. Acetyl-CoA:orthophosphate acetyltransferase, encoded by (A_nodosum_M_contig2817_14_1 and A_nodosum_M_contig2817_12_1) or (A_nodosum_M_contig1_97_1) or (A_nodosum_M_contig2817_12_1).

sulfoacetaldehyde degradation I
- phosphate + acetyl-CoA <-> acetyl phosphate + CoA in the cytosol. Acetyl-CoA:orthophosphate acetyltransferase, encoded by (A_nodosum_M_contig2817_14_1 and A_nodosum_M_contig2817_12_1) or (A_nodosum_M_contig1_97_1) or (A_nodosum_M_contig2817_12_1).

peptidoglycan biosynthesis I (meso-diaminopimelate containing)
- UDP-N-acetyl-α-D-muramoyl-L-alanyl-γ-D-glutamyl-meso-2,6-diaminopimeloyl-D-alanyl-D-alanine + di-trans,octa-cis-undecaprenyl phosphate -> Und-PP-Mur2Ac-L-Ala-γ-D-Glu-DAP-D-Ala-D-Ala + UMP in the cytosol. UDP-N-acetylmuramoyl-L-alanyl-D-glutamyl-meso-2,6-diaminopimelyl-D-alanyl-D-alanine:undecaprenyl-phosphate transferase, encoded by A_nodosum_M_contig847_29_1.

phosphatidylethanolamine biosynthesis I
- a CDP-diacylglycerol + L-serine -> CMP + a phosphatidylserine + H+ in the cytosol. CDP-diacylglycerol-L-serine O-phosphatidyltransferase, encoded by (A_nodosum_M_contig78_4_1) or (A_nodosum_M_contig1495_11_2).
- a phosphatidylserine + H+ -> a phosphatidylethanolamine + CO2 in the cytosol. PS decarboxylase, encoded by (A_nodosum_M_contig1065_35_1) or (A_nodosum_M_contig57_63_1) or (A_nodosum_M_contig333_14_2) or (A_nodosum_M_contig6125_4_3).

CDP-6-deoxy-D-gulose biosynthesis
- α-D-glucopyranose 1-phosphate <-> D-glucopyranose 6-phosphate in the cytosol. alpha-D-Glucose 1-phosphate 1,6-phosphomutase, encoded by (A_nodosum_M_contig578_41_2) or (A_nodosum_M_contig2446_2_6) or (A_nodosum_M_contig552_38_2) or (A_nodosum_M_contig183_21_4) or (A_nodosum_M_contig75_104_2).

starch degradation III
- α-D-glucopyranose 1-phosphate <-> D-glucopyranose 6-phosphate in the cytosol. alpha-D-Glucose 1-phosphate 1,6-phosphomutase, encoded by (A_nodosum_M_contig578_41_2) or (A_nodosum_M_contig2446_2_6) or (A_nodosum_M_contig552_38_2) or (A_nodosum_M_contig183_21_4) or (A_nodosum_M_contig75_104_2).

glucosylglycerol biosynthesis
- α-D-glucopyranose 1-phosphate <-> D-glucopyranose 6-phosphate in the cytosol. alpha-D-Glucose 1-phosphate 1,6-phosphomutase, encoded by (A_nodosum_M_contig578_41_2) or (A_nodosum_M_contig2446_2_6) or (A_nodosum_M_contig552_38_2) or (A_nodosum_M_contig183_21_4) or (A_nodosum_M_contig75_104_2).

starch degradation V
- α-D-glucopyranose 1-phosphate <-> D-glucopyranose 6-phosphate in the cytosol. alpha-D-Glucose 1-phosphate 1,6-phosphomutase, encoded by (A_nodosum_M_contig578_41_2) or (A_nodosum_M_contig2446_2_6) or (A_nodosum_M_contig552_38_2) or (A_nodosum_M_contig183_21_4) or (A_nodosum_M_contig75_104_2).
- a maltodextrin + D-glucopyranose <-> a maltodextrin + maltose in the cytosol. 4-α-glucosyltransferase, encoded by A_nodosum_M_contig3453_2_1.

cyclic electron flow
- a plastoquinol [cytosol] + 2 an oxidized plastocyanin [cytosol] + 2 H+ [extracellular] -> a plastoquinone [cytosol] + 2 a reduced plastocyanin [cytosol] + 4 H+ [cytosol]. Q-cycle, encoded by (A_nodosum_M_contig9536_1_1) or (A_nodosum_M_contig2367_3_4) or (A_nodosum_M_contig4163_1_1) or (A_nodosum_M_contig4163_1_1 and A_nodosum_M_contig2367_3_4) or (A_nodosum_M_contig2489_49_1) or (A_nodosum_M_contig564_24_1 and A_nodosum_M_contig2489_15_1) or (A_nodosum_M_contig613_3_1) or (A_nodosum_M_contig304_45_1) or (A_nodosum_M_contig557_7_1).
- hν [cytosol] + a reduced plastocyanin [cytosol] + an oxidized ferredoxin [iron-sulfur] cluster [extracellular] -> an oxidized plastocyanin [cytosol] + a reduced ferredoxin [iron-sulfur] cluster [extracellular]. RXN-15479, encoded by (A_nodosum_M_contig1226_5_1) or (A_nodosum_M_contig2489_27_1) or (A_nodosum_M_contig2489_21_1) or (A_nodosum_M_contig2489_14_1) or (A_nodosum_M_contig2489_39_1 and A_nodosum_M_contig2193_1_1).